Phytic acid biosynthesis

Organism: Panicum hallii var. hallii ("HAL2")
Source: Plant Reactome R-PHH-9640027; GO: myo-inositol hexakisphosphate biosynthetic process (GO:0010264)

Inferred computationally, by protein orthology, from the curated rice pathway; names of forms and residue numbers follow that pathway's proteins.

Parent pathway: Secondary metabolism
Child pathways:
- Phytic acid biosynthesis (lipid-independent)

Genes (sub-pathways included) (10): GQ55_1G169100, GQ55_1G243900, GQ55_1G439800, GQ55_2G323700, GQ55_9G103000, GQ55_9G170500, GQ55_9G374900, GQ55_9G383600, GQ55_9G554500, GQ55_9G581000